Glutathione biosynthesis in Sphingomonas montanisoli

Class: Sulfur metabolism. Proteins placed by automatic annotation (unreviewed entries).

Sub-pathway: glutathione from L-cysteine and L-glutamate
Step 2 of 2: glutathione synthase (EC 6.3.2.3). Genes: gshB (FYJ91_00530, A0A5D9CA73)
  gamma-L-glutamyl-L-cysteine + glycine + ATP = glutathione + ADP + phosphate + H(+) [RHEA:13557]
